Pyruvate fermentation in Actinoplanes italicus

Class: Fermentation. Proteins placed by automatic annotation (unreviewed entries).

Sub-pathway: formate from pyruvate
Step 1 of 1: formate C-acetyltransferase (EC 2.3.1.54). Genes: CLV67_13612 (A0A2T0JP73)
  formate + acetyl-CoA = pyruvate + CoA [RHEA:11844]
